Organism: Rattus norvegicus (translated from human by orthology)
Evidence: text mining, prediction, high-throughput screens or automatic expansion of pathway diagrams; not curated as such by hand

Text-mined or predicted regulation:
1. Transcription factors without a cited paper, each regulates transcription of [this gene product]: A0A8I5ZMQ8 [HOCOMOCO, JASPAR, PAZAR, DoRothEA confidence C]; E2f4, Foxp1, Tfap2c, Zfp263 [PAZAR, DoRothEA confidence D]

Target: Aqp6
Identifier: Q9WTY0
Protein name: Aquaporin-6